L-tryptophan biosynthesis in Sphingobium herbicidovorans NBRC 16415

Class: Amino-acid biosynthesis. Proteins placed by automatic annotation (unreviewed entries).

Sub-pathway: L-tryptophan from chorismate
Step 1 of 5: anthranilate synthase (EC 4.1.3.27). Genes: trpE (BV98_000316, A0A086PF96)
  chorismate + L-glutamine = anthranilate + pyruvate + L-glutamate + H(+) [RHEA:21732]
Step 2 of 5: anthranilate phosphoribosyltransferase (EC 2.4.2.18). Genes: trpD (BV98_002402, A0A086P879)
  N-(5-phospho-beta-D-ribosyl)anthranilate + diphosphate = 5-phospho-alpha-D-ribose 1-diphosphate + anthranilate [RHEA:11768]
Step 3 of 5: phosphoribosylanthranilate isomerase (EC 5.3.1.24). Genes: trpF (BV98_002070, A0A086P9Q9)
  N-(5-phospho-beta-D-ribosyl)anthranilate = 1-(2-carboxyphenylamino)-1-deoxy-D-ribulose 5-phosphate [RHEA:21540]
Step 4 of 5: indole-3-glycerol-phosphate synthase (EC 4.1.1.48). Genes: trpC (BV98_002401, A0A086P878)
  1-(2-carboxyphenylamino)-1-deoxy-D-ribulose 5-phosphate + H(+) = (1S,2R)-1-C-(indol-3-yl)glycerol 3-phosphate + CO2 + H2O [RHEA:23476]
Step 5 of 5: tryptophan synthase (EC 4.2.1.20). Genes: trpA (BV98_002068, A0A086P9Q7), trpB (BV98_002069, A0A086P9Q8)
  (1S,2R)-1-C-(indol-3-yl)glycerol 3-phosphate + L-serine = D-glyceraldehyde 3-phosphate + L-tryptophan + H2O [RHEA:10532]
